Energy Metabolism in Solimonas aquatica DSM 25927
Subsystem of EMBL GEMs Solimonas aquatica DSM 25927, a genome-scale metabolic model of Solimonas aquatica DSM 25927. It holds 4 reactions and 6 genes.
The model file names no subsystems; reactions are grouped by the subsystem or pathway that their identifiers have in BiGG, VMH, KEGG or MetaCyc, so a group may be only a fragment of its pathway.

1. Quinon:iron(III) oxidoreductase
   2 Fe3+ [extracellular space] + Ubiquinol [cytosol] => 2 Fe2+ [extracellular space] + 2 H+ [extracellular space] + Ubiquinone [cytosol]

2. Hydrogenase (menaquinone8: 2 protons)
   2 H+ [cytosol] + H2 [cytosol] + Menaquinone 8 [cytosol] => Menaquinol 8 [cytosol] + 2 H+ [extracellular space]
   Genes: WP_093284947.1 and WP_093284950.1 and WP_093284953.1

3. NAD:FAD oxidoreductase
   Flavin adenine dinucleotide reduced + 2 Nicotinamide adenine dinucleotide + Ferredoxin (reduced form 4:2) <=> Flavin adenine dinucleotide oxidized + 2 Nicotinamide adenine dinucleotide - reduced + Ferredoxin (oxidized form 4:2)  (cytosol)
   Genes: WP_093287138.1 and WP_093287141.1

4. NADH dehydrogenase
   3 H+ [cytosol] + Nicotinamide adenine dinucleotide - reduced [cytosol] + Ubiquinone [cytosol] => Nicotinamide adenine dinucleotide [cytosol] + 2 H+ [extracellular space] + Ubiquinol [cytosol]
   Genes: WP_093289080.1

Genes: WP_093284947.1, WP_093284950.1, WP_093284953.1, WP_093287138.1, WP_093287141.1, WP_093289080.1